CHRNB4: predicted functional interactions
Reactome functional interaction network. Organism: Homo sapiens.

- CHRNB4 has a predicted functional interaction (classifier score) with LYNX1 (0.92).